A KEGG organism pathway
Organism: Vigna radiata (mung bean) (Eukaryotes > Plants > Eudicots > Pea family)
Projected from a reference pathway through KEGG orthologs, so not all of it need apply to this organism.

Reaction sequence 1:
1. Phosphoenolpyruvate + D-Erythrose 4-phosphate => 2-Dehydro-3-deoxy-D-arabino-heptonate 7-phosphate. Phosphoenolpyruvate + D-Erythrose 4-phosphate + H2O <=> 2-Dehydro-3-deoxy-D-arabino-heptonate 7-phosphate + Orthophosphate (R01826, EC 2.5.1.54). Catalysed by 3-deoxy-7-phosphoheptulonate synthase: 106760869, 106775765, 106776084, 106778812.
2. 2-Dehydro-3-deoxy-D-arabino-heptonate 7-phosphate => 3-Dehydroquinate. 2-Dehydro-3-deoxy-D-arabino-heptonate 7-phosphate <=> 3-Dehydroquinate + Orthophosphate (R03083, EC 4.2.3.4). Catalysed by 3-dehydroquinate synthase: 106777516.
3. 3-Dehydroquinate <=> 3-Dehydroshikimate. 3-Dehydroquinate <=> 3-Dehydroshikimate + H2O (R03084, EC 4.2.1.10). Catalysed by 3-dehydroquinate dehydratase / shikimate dehydrogenase: 106765864, 106771609, 106774461, 106777815.
4. 3-Dehydroshikimate <=> Shikimate. Shikimate + NADP+ <=> 3-Dehydroshikimate + NADPH + H+ (R02413, EC 1.1.1.25). Catalysed by 3-dehydroquinate dehydratase / shikimate dehydrogenase: 106765864, 106771609, 106774461, 106777815.
5. Shikimate => Shikimate 3-phosphate. ATP + Shikimate <=> ADP + Shikimate 3-phosphate (R02412, EC 2.7.1.71). Catalysed by shikimate kinase: 106752735, 106759786.
6. Shikimate 3-phosphate <=> 5-O-(1-Carboxyvinyl)-3-phosphoshikimate. Phosphoenolpyruvate + Shikimate 3-phosphate <=> Orthophosphate + 5-O-(1-Carboxyvinyl)-3-phosphoshikimate (R03460, EC 2.5.1.19). Catalysed by 3-phosphoshikimate 1-carboxyvinyltransferase: 106772109.
7. 5-O-(1-Carboxyvinyl)-3-phosphoshikimate => Chorismate. 5-O-(1-Carboxyvinyl)-3-phosphoshikimate <=> Chorismate + Orthophosphate (R01714, EC 4.2.3.5). Catalysed by chorismate synthase: 106772339.

Reaction sequence 2:
1. Chorismate => Anthranilate. Chorismate + Ammonia <=> Anthranilate + Pyruvate + H2O (R00985, EC 4.1.3.27). Catalysed by anthranilate synthase component I: 106757016, 106757017, 106772537; anthranilate synthase component II: 106777076. Alternatively: Chorismate + L-Glutamine <=> Anthranilate + Pyruvate + L-Glutamate (R00986, EC 4.1.3.27). Catalysed by anthranilate synthase component I: 106757016, 106757017, 106772537; anthranilate synthase component II: 106777076.
2. Anthranilate <=> N-(5-Phospho-D-ribosyl)anthranilate. N-(5-Phospho-D-ribosyl)anthranilate + Diphosphate <=> Anthranilate + 5-Phospho-alpha-D-ribose 1-diphosphate (R01073, EC 2.4.2.18). Catalysed by anthranilate phosphoribosyltransferase: 106761041.
3. N-(5-Phospho-D-ribosyl)anthranilate <=> 1-(2-Carboxyphenylamino)-1-deoxy-D-ribulose 5-phosphate (R03509, EC 5.3.1.24). Catalysed by phosphoribosylanthranilate isomerase: 106757179.
4. 1-(2-Carboxyphenylamino)-1-deoxy-D-ribulose 5-phosphate <=> Indoleglycerol phosphate. 1-(2-Carboxyphenylamino)-1-deoxy-D-ribulose 5-phosphate <=> Indoleglycerol phosphate + CO2 + H2O (R03508, EC 4.1.1.48). Catalysed by indole-3-glycerol phosphate synthase: 106763000.
5. Indoleglycerol phosphate <=> L-Tryptophan. L-Serine + Indoleglycerol phosphate <=> L-Tryptophan + D-Glyceraldehyde 3-phosphate + H2O (R02722, EC 4.2.1.20). Catalysed by tryptophan synthase alpha chain: 106757991, 106763421; tryptophan synthase beta chain: 106774414, 106774531, 106777245, 106777267; tryptophan synthase beta chain: 106764243.

Reaction sequence 3:
1. Chorismate <=> Prephenate (R01715, EC 5.4.99.5). Catalysed by chorismate mutase: 106759809, 106760428, 106763835, 106774706.
2. Prephenate => L-Arogenate. Oxaloacetate + L-Arogenate <=> L-Aspartate + Prephenate (R01731, EC 2.6.1.78). Catalysed by bifunctional aspartate aminotransferase and glutamate/aspartate-prephenate aminotransferase: 106755649, 106755872, 106775438. Alternatively: L-Arogenate + 2-Oxoglutarate <=> Prephenate + L-Glutamate (R07276, EC 2.6.1.79). Catalysed by bifunctional aspartate aminotransferase and glutamate/aspartate-prephenate aminotransferase: 106755649, 106755872, 106775438.
3. L-Arogenate => L-Phenylalanine. L-Arogenate <=> L-Phenylalanine + H2O + CO2 (R00691, EC 4.2.1.51, 4.2.1.91). Catalysed by arogenate/prephenate dehydratase: 106758099, 106762515, 106767012, 106774904, 106774905, 106775776, 106777490.

Reaction sequence 4:
1. Chorismate <=> Prephenate. Reaction R01715 (106759809, 106760428, 106763835, 106774706), as in step 1 of reaction sequence 3.
2. Prephenate => Phenylpyruvate. Prephenate <=> Phenylpyruvate + H2O + CO2 (R01373, EC 4.2.1.51, 4.2.1.91). Catalysed by arogenate/prephenate dehydratase: 106758099, 106762515, 106767012, 106774904, 106774905, 106775776, 106777490.
3. Phenylpyruvate <=> L-Phenylalanine. L-Phenylalanine + 2-Oxoglutarate <=> Phenylpyruvate + L-Glutamate (R00694, EC 2.6.1.1, 2.6.1.5, 2.6.1.9). Catalysed by aspartate aminotransferase, chloroplastic: 106764754; tyrosine aminotransferase: 106754273, 106775828; histidinol-phosphate aminotransferase: 106772547, 106773466; aspartate aminotransferase, cytoplasmic: 106760737; aspartate aminotransferase, mitochondrial: 106754931, 106776015; bifunctional aspartate aminotransferase and glutamate/aspartate-prephenate aminotransferase: 106755649, 106755872, 106775438.

Further reactions:
3-(4-Hydroxyphenyl)pyruvate <=> L-Tyrosine. L-Tyrosine + 2-Oxoglutarate <=> 3-(4-Hydroxyphenyl)pyruvate + L-Glutamate (R00734, EC 2.6.1.1, 2.6.1.5, 2.6.1.9). Catalysed by aspartate aminotransferase, chloroplastic: 106764754; tyrosine aminotransferase: 106754273, 106775828; histidinol-phosphate aminotransferase: 106772547, 106773466; aspartate aminotransferase, cytoplasmic: 106760737; aspartate aminotransferase, mitochondrial: 106754931, 106776015; bifunctional aspartate aminotransferase and glutamate/aspartate-prephenate aminotransferase: 106755649, 106755872, 106775438.
L-Arogenate => L-Tyrosine. L-Arogenate + NADP+ <=> L-Tyrosine + CO2 + NADPH + H+ (R00733, EC 1.3.1.78). Catalysed by arogenate dehydrogenase (NADP+), plant: 106756143, 106765463.
Indoleglycerol phosphate <=> Indole. Indoleglycerol phosphate <=> Indole + D-Glyceraldehyde 3-phosphate (R02340, EC 4.2.1.20). Catalysed by tryptophan synthase alpha chain: 106757991, 106763421; tryptophan synthase beta chain: 106774414, 106774531, 106777245, 106777267; tryptophan synthase beta chain: 106764243.
Indole => L-Tryptophan. L-Serine + Indole <=> L-Tryptophan + H2O (R00674, EC 4.2.1.20). Catalysed by tryptophan synthase alpha chain: 106757991, 106763421; tryptophan synthase beta chain: 106774414, 106774531, 106777245, 106777267; tryptophan synthase beta chain: 106764243.

Name of this pathway: Phenylalanine, tyrosine and tryptophan biosynthesis - Vigna radiata (mung bean)
KEGG pathway vra00400
Class: Metabolism > Amino acid metabolism

Modules complete in this genome:
Shikimate pathway, phosphoenolpyruvate + erythrose-4P => chorismate (M00022)
Tryptophan biosynthesis, chorismate => tryptophan (M00023)
Tyrosine biosynthesis, chorismate => arogenate => tyrosine (M00040)
Phenylalanine biosynthesis, chorismate => arogenate => phenylalanine (M00910)
